Organism: Coffea canephora
Source: MapMan bin assignment (PLAZA 5.0)

Genes assigned to this bin (1):
- Cc06_g03820

MapMan bin: Protein homeostasis > protein quality control > ER Quality Control (ERQC) machinery > BiP chaperone system > co-chaperone (P58/ERdj6)
Identifier: 19.1.1.2.3
Parent bin: Protein homeostasis > protein quality control > ER Quality Control (ERQC) machinery > BiP chaperone system
